Pathway: Inositol phosphate metabolism - Rahnella victoriana
KEGG pathway rvc00562
Organism: Rahnella victoriana (Prokaryotes > Bacteria > Enterobacteria > Rahnella)
The steps and any description are KEGG's general ones. This genome's genes are matched to them by orthology.
Class: Metabolism > Carbohydrate metabolism

[Reactions]
1D-myo-Inositol 3-phosphate => myo-Inositol. 1D-myo-Inositol 3-phosphate + H2O <=> myo-Inositol + Orthophosphate (R01187, EC 3.1.3.25). Catalysed by myo-inositol-1(or 4)-monophosphatase: J9880_05675, suhB (J9880_12995).
Inositol 1-phosphate => myo-Inositol. Inositol 1-phosphate + H2O <=> myo-Inositol + Orthophosphate (R01185, EC 3.1.3.25). Catalysed by myo-inositol-1(or 4)-monophosphatase: J9880_05675, suhB.
Glycerone phosphate => D-Glyceraldehyde 3-phosphate. D-Glyceraldehyde 3-phosphate <=> Glycerone phosphate (R01015, EC 5.3.1.1). Catalysed by triosephosphate isomerase (TIM): tpiA (J9880_07180).
myo-Inositol 4-phosphate => myo-Inositol. myo-Inositol 4-phosphate + H2O <=> myo-Inositol + Orthophosphate (R01186, EC 3.1.3.25). Catalysed by myo-inositol-1(or 4)-monophosphatase: J9880_05675, suhB.
